(S)-allantoin degradation in Martinezella jaguaris

Class: Nitrogen metabolism. Proteins placed by automatic annotation (unreviewed entries).

Sub-pathway: (S)-ureidoglycolate from allantoate (aminidohydrolase route)
Step 1 of 1: allantoicase (EC 3.5.3.4). Genes: alc (CCGE525_14530, A0A387FN46)
  allantoate + H2O = (S)-ureidoglycolate + urea [RHEA:11016]

Not placed at a step:
Member: ureidoglycolate lyase (EC 4.3.2.3). Genes: allA (CCGE525_14520, A0A387FQE4)
  (S)-ureidoglycolate = urea + glyoxylate [RHEA:11304]
